236753.3 (emmamglass/ProbioticsAndWomensHealth): Primary bile acid biosynthesis
Organism: Fastidiosipila sanguinis
5 reactions and 1 gene.
The model file names no subsystems; reactions are grouped by the subsystem or pathway that their identifiers have in BiGG, VMH, KEGG or MetaCyc, so a group may be only a fragment of its pathway.
Identifiers like ccyn:CGC48_08665 are KEGG genes, often of other species, which seem to stand in for this genome's matching genes.

1. cholest-5-ene-3beta,7alpha,25-triol:NAD+ 3-oxidoreductase (rxn13980_c), EC 1.1.1.181
   7alpha,25-Dihydroxycholesterol + NAD <=> 7alpha,25-Dihydroxy-4-cholesten-3-one + NADH + H+  (cytosol)
   Genes: ccyn:CGC48_08665

2. 3beta-hydroxy-delta5-C27-steroid oxidoreductase (rxn16862_c), EC 1.1.1.181
   7alpha-Hydroxycholesterol + NAD <=> 7alpha-Hydroxycholest-4-en-3-one + NADH + H+  (cytosol)
   Genes: ccyn:CGC48_08665

3. 3beta,7alpha-dihydroxy-5-cholestenoate:NAD+ 3-oxidoreductase (rxn14049_c), EC 1.1.1.181
   3beta,7alpha-Dihydroxy-5-cholestenoate + NAD <=> 7alpha-Hydroxy-3-oxo-4-cholestenoate + NADH + H+  (cytosol)
   Genes: ccyn:CGC48_08665

4. 7alpha,27-dihydroxycholesterol:NAD+ 3-oxidoreductase (rxn14174_c), EC 1.1.1.181
   7alpha,27-Dihydroxycholesterol + NAD <=> 7alpha,26-Dihydroxy-4-cholesten-3-one + NADH + H+  (cytosol)
   Genes: ccyn:CGC48_08665

5. (24S)-cholest-5-ene-3beta,7alpha,24-triol:NAD+ 3-oxidoreductase (rxn14319_c), EC 1.1.1.181
   (24S)-Cholest-5-ene-3beta,7alpha,24-triol + NAD <=> 7alpha,24-Dihydroxy-4-cholesten-3-one + NADH + H+  (cytosol)
   Genes: ccyn:CGC48_08665